# Protein biosynthesis > organelle machinery > plastidial ribosome > large ribosomal subunit proteome > component psRPL15

Organism: Oryza alta
Source: MapMan bin assignment (PLAZA 5.0)

Genes assigned to this bin (2):
- GWHGAZTO001218
- GWHGAZTO022824

Identifier: 17.7.2.1.13
Parent bin: Protein biosynthesis > organelle machinery > plastidial ribosome > large ribosomal subunit proteome
